extended VTC2 cycle

Organism: Zea mays HP301
Source: MaizeGDB_E2P2_HP301 E2P2 pathway table (computationally predicted pathway/genome database)

Reaction steps:
1. GDP-β-L-galactose + α-D-glucopyranose 1-phosphate => β-L-galactose 1-phosphate + GDP-α-D-glucose (EC 2.7.7.69; RXN4FS-13)
   enzyme: GDP-L-galactose/GDP-D-glucose: hexose 1-phosphate guanylyltransferase, encoded by Zm00027ab146070, Zm00027ab270280
   follows step 3
2. GDP-α-D-glucose => GDP-α-D-mannose (EC 5.1.3; RXN4FS-14)
   no enzyme is linked to this step in the database
3. GDP-α-D-mannose <=> GDP-β-L-galactose (EC 5.1.3.18; RXN-1882)
   enzyme: GDP-mannose 3,5-epimerase, encoded by Zm00027ab048210, Zm00027ab169770

Genes (4): Zm00027ab146070, Zm00027ab270280, Zm00027ab048210, Zm00027ab169770

Identifier: PWY4FS-13
Pathway class: Sugar Degradation
Linked pathways: β-L-galactose 1-phosphate -> L-ascorbate biosynthesis I (L-galactose pathway)
Evidence in the reference record: author statement, experimental
References: PMID 17485667, 17950389

Summary (from the reference record of this pathway):
Ascorbate (vitamin C) is an important antioxidant and an enzyme cofactor. Higher plants and higher animals (but not humans) can synthesize ascorbate. Plants provide the major dietary vitamin C source for humans. The plant ascorbate biosynthesis pathways have only been recently proposed. They differ from what was found in mammals. About the different routes of ascorbate biosynthesis in plants: The existence of alternative routes in plants and the contribution of each route to ascorbate biosynthesis in vivo have been under debate. Wheeler et al originally proposed a so called linear L-galactose pathway (see L-ascorbate biosynthesis I (L-galactose pathway)) that will require PMI (phosphomannose isomerase), PMM (phosphomannomutase) and VTC1 (GDP-D-mannose pyrophosphorylase) among the others [PMID 9620799]. The failure of detecting PMI activity in many plants in the past has prompted the search for alternative routes and the subsequent proposal of the L-gulose pathway (see L-ascorbate biosynthesis II (L-gulose pathway)) [PMID 12954627], VTC2 cycle (see VTC2 cycle) [PMID 17485667], and extended VTC2 cycle (depicted here) [PMID 17950389]. However, the recent detection of PMI activity in Arabidopsis, the lower ascorbate contents observed in a PMI silencing line of tobacco, and conversely the higher ascorbate contents obtained in a PMI over-expressing line, and the lower ascorbate levels in the Arabidopsis VTC1 mutants all argue in favor of the linear L-galactose pathway (reviewed in [PMID 18824398]). Another controversial is on VTC2/VTC5. Two activities of VTC2 have been reported, GDP-L-galactose phosphorylase and GDP-L-galactose: hexose-1-P guanylyltransferase. One study suggested the major activity of VTC2 being the guanylyltransferase activity [PMID 17485667], whereas another study suggested phosphorylase being the major activity of VTC2 [PMID 17462988]. The guanylyltransferase activity is critical for the VTC2 cycle and the extended VTC2 cycle. Nonetheless, both activities lead to the formation of L-galactose-1-P, an intermediate in the L-galactose pathway. Arabidopsis double mutants of VTC2/VTC5 are seedling lethal, which can be rescued by supplementation with L-galactose [PMID 17877701]. It demonstrates that the L-galactose pathway is a critical source of ascorbate, at least in Arabidopsis. The extended VTC2 cycle, includes an extra yet unidentified enzyme in comparison with the VTC2 cycle. The putative GDP-D-mannose 2"-epimerase catalyzes the reversible conversion of GDP-D-glucose to GDP-D-mannose. GDP-D-glucose, that can be formed by VTC2, strongly inhibits the GDP-D-mannose 3",5"-epimerase, another enzyme in the VTC2 cycle. Thus, the conversion of the "toxic" GDP-D-glucose by the extended VTC2 cycle puts the pathway in favor over the original VTC2 cycle (reviewed in [PMID 17950389]). In addition, the extended VTC2 cycle can make direct use of D-glucose-1-P which is derived from photosynthesis. The intermediate GDP-sugars in ascorbate biosynthesis are also substrates for cell wall polysaccharides and protein glycosylation.
